Organism: Ovis aries

Receptors in cell-cell communication lists:
TECTA: listed by ConnectomeDB2025; inferred from the human pair; PMID 25080593
TECTB: listed by ConnectomeDB2025; inferred from the human pair; PMID 25080593

Ligand: CEACAM16